External stimuli response > temperature > cold response > cold sensor (COLD1)
Coffea canephora, MapMan bin assignment (PLAZA 5.0)

Identifier: 26.4.3.1
Parent bin: External stimuli response > temperature > cold response

Genes assigned to this bin (2):
- Cc02_g00100
- Cc02_g00110
